L-alanine degradation via transaminase pathway in Thalassiosira oceanica

Class: Amino-acid degradation. Proteins placed by automatic annotation (unreviewed entries).

Other members. Genes: THAOC_36378 (K0R1Y7), THAOC_30762 (K0RAQ9), THAOC_33157 (K0RMW4)
